Ubiquinone and other terpenoid-quinone biosynthesis in Anaerotignum propionicum DSM 1682
Subsystem of AGORA2 Anaerotignum propionicum DSM 1682, a genome-scale metabolic model of Anaerotignum propionicum DSM 1682, version 2.01. It holds 12 reactions.

- 4-hydroxybenzoate + all-trans-Octaprenyl diphosphate => 3-Octaprenyl-4-hydroxybenzoate + Diphosphate in the cytosol. Hydroxybenzoate octaprenyltransferase (EC 2.5.1.39), no gene assigned.
- 3-Octaprenyl-4-hydroxybenzoate + H+ => 2-Octaprenylphenol + CO2 in the cytosol. Octaprenyl-hydroxybenzoate decarboxylase (EC 4.1.1.-), no gene assigned.
- 2-Octaprenylphenol + 2 ATP + 3 H2O + NAD+ => 2-Octaprenyl-6-hydroxyphenol + 2 ADP + 3 H+ + NADH + 2 phosphate in the cytosol. 2-Octaprenylphenol hydroxylase (anaerobic), no gene assigned.
- 2-Octaprenyl-6-hydroxyphenol + S-Adenosyl-L-methionine => 2-Octaprenyl-6-methoxyphenol + S-Adenosyl-L-homocysteine + H+ in the cytosol. 2-octaprenyl-6-hydroxyphenol methylase (EC 2.1.1.222, 2.1.1.64), no gene assigned.
- 2-Octaprenyl-6-methoxyphenol + 2 ATP + 3 H2O + NAD+ => 2-Octaprenyl-6-methoxy-1,4-benzoquinol + 2 ADP + 3 H+ + NADH + 2 phosphate in the cytosol. 2-octaprenyl-6-methoxyphenol hydroxylase (anaerobic) (EC 1.14.13.-), no gene assigned.
- 2-Octaprenyl-6-methoxy-1,4-benzoquinol + S-Adenosyl-L-methionine => 2-Octaprenyl-3-methyl-6-methoxy- 1,4-benzoquinol + S-Adenosyl-L-homocysteine + H+ in the cytosol. 2-Octaprenyl-6-methoxy-benzoquinol methylase (EC 2.1.1.201), no gene assigned.
- 2-Octaprenyl-3-methyl-6-methoxy- 1,4-benzoquinol + 2 ATP + 3 H2O + NAD+ => 2-Octaprenyl-3-methyl-5-hydroxy-6-methoxy-1,4-benzoquinol + 2 ADP + 3 H+ + NADH + 2 phosphate in the cytosol. 2-Octaprenyl-3-methyl-6-methoxy-1,4-benzoquinol hydroxylase (anaerobic) (EC 1.14.13.-), no gene assigned.
- 2-Octaprenyl-3-methyl-5-hydroxy-6-methoxy-1,4-benzoquinol + S-Adenosyl-L-methionine => S-Adenosyl-L-homocysteine + H+ + Ubiquinol-8 in the cytosol. 3-Dimethylubiquinonol 3-methyltransferase (EC 2.1.1.64), no gene assigned.
- S-Adenosyl-L-homocysteine + H+ + Menaquinone 7 => 2-Demethylmenaquinone 7 + S-Adenosyl-L-methionine in the cytosol. S-adenosylmethione:2-demthylmenaquinone methyltransferase (menaquinone 7), reversed (EC 2.1.1.163), no gene assigned.
- 2-Demethylmenaquinone 7 + CO2 + NADH + Diphosphate => 1,4-Dihydroxy-2-naphthoate + all-trans-Heptaprenyl diphosphate + NAD+ in the cytosol. 1,4-dihydroxy-2-naphthoate polyprenyltransferase (EC 2.5.1.74), no gene assigned.
- 1,4-Dihydroxy-2-naphthoate + H+ + all-trans-Octaprenyl diphosphate => 2-Demethylmenaquinol 8 + CO2 + Diphosphate in the cytosol. 1,4-dihydroxy-2-naphthoate octaprenyltransferase (EC 2.5.1.74), no gene assigned.
- 2-Demethylmenaquinol 8 + S-Adenosyl-L-methionine => S-Adenosyl-L-homocysteine + H+ + Menaquinol 8 in the cytosol. S-adenosylmethione:2-demthylmenaquinole methyltransferase (menaquinone 8) (EC 2.1.1.163), no gene assigned.